# Lysine biosynthesis - Prunus avium (sweet cherry)
KEGG pathway pavi00300
Organism: Prunus avium (sweet cherry) (Eukaryotes > Plants > Eudicots > Rose family)
Projected from a reference pathway through KEGG orthologs, so not all of it need apply to this organism.
Class: Metabolism > Amino acid metabolism

[Lysine biosynthesis, DAP aminotransferase pathway, aspartate => lysine (module M00527, complete in this genome)]
1) L-Aspartate => 4-Phospho-L-aspartate. ATP + L-Aspartate <=> ADP + 4-Phospho-L-aspartate (R00480, EC 2.7.2.4). Catalysed by aspartate kinase: CARAB-AK-LYS (110764422), AK-LYS1 (110764886); bifunctional aspartokinase / homoserine dehydrogenase 1: 110757375, 110768145.
2) 4-Phospho-L-aspartate => L-Aspartate 4-semialdehyde. L-Aspartate 4-semialdehyde + Orthophosphate + NADP+ <=> 4-Phospho-L-aspartate + NADPH + H+ (R02291, EC 1.2.1.11). Catalysed by aspartate-semialdehyde dehydrogenase: 110762758.
3) L-Aspartate 4-semialdehyde => (2S,4S)-4-Hydroxy-2,3,4,5-tetrahydrodipicolinate. L-Aspartate 4-semialdehyde + Pyruvate <=> (2S,4S)-4-Hydroxy-2,3,4,5-tetrahydrodipicolinate + H2O (R10147, EC 4.3.3.7). Catalysed by 4-hydroxy-tetrahydrodipicolinate synthase: 110766808.
4) (2S,4S)-4-Hydroxy-2,3,4,5-tetrahydrodipicolinate => 2,3,4,5-Tetrahydrodipicolinate. 2,3,4,5-Tetrahydrodipicolinate + NAD+ + H2O <=> (2S,4S)-4-Hydroxy-2,3,4,5-tetrahydrodipicolinate + NADH + H+ (R04198, EC 1.17.1.8). Catalysed by 4-hydroxy-tetrahydrodipicolinate reductase: 110756925, 110766226. Alternatively: 2,3,4,5-Tetrahydrodipicolinate + NADP+ + H2O <=> (2S,4S)-4-Hydroxy-2,3,4,5-tetrahydrodipicolinate + NADPH + H+ (R04199, EC 1.17.1.8). Catalysed by 4-hydroxy-tetrahydrodipicolinate reductase: 110756925, 110766226.
5) 2,3,4,5-Tetrahydrodipicolinate <=> LL-2,6-Diaminoheptanedioate. LL-2,6-Diaminoheptanedioate + 2-Oxoglutarate <=> 2,3,4,5-Tetrahydrodipicolinate + L-Glutamate + H2O (R07613, EC 2.6.1.83). Catalysed by LL-diaminopimelate aminotransferase: 110753461, 110753769, AGD2 (110757223), 110767060.
6) LL-2,6-Diaminoheptanedioate <=> meso-2,6-Diaminoheptanedioate (R02735, EC 5.1.1.7). Catalysed by diaminopimelate epimerase: 110761017.
7) meso-2,6-Diaminoheptanedioate => L-Lysine. meso-2,6-Diaminoheptanedioate <=> L-Lysine + CO2 (R00451, EC 4.1.1.20). Catalysed by diaminopimelate decarboxylase: 110748539, 110768524.

[Further reactions]
  L-Homoserine <=> L-Aspartate 4-semialdehyde. L-Homoserine + NAD+ <=> L-Aspartate 4-semialdehyde + NADH + H+ (R01773, EC 1.1.1.3). Catalysed by bifunctional aspartokinase / homoserine dehydrogenase 1: 110757375, 110768145.
  L-Homoserine <=> L-Aspartate 4-semialdehyde. L-Homoserine + NADP+ <=> L-Aspartate 4-semialdehyde + NADPH + H+ (R01775, EC 1.1.1.3). Catalysed by bifunctional aspartokinase / homoserine dehydrogenase 1: 110757375, 110768145.

[Modules complete in this genome]
  Lysine biosynthesis, DAP aminotransferase pathway, aspartate => lysine (M00527)
